L-ascorbate degradation V

Organism: Zea mays CML322
Source: MaizeGDB_E2P2_CML322 E2P2 pathway table (computationally predicted pathway/genome database)

Reactions in order:
1. 2 L-ascorbate + hydrogen peroxide => L-ascorbate + dehydroascorbate + 2 H2O (EC 1.11.1.11; RXN-12440; spontaneous)
   enzyme: L-ascorbate peroxidase, encoded by Zm00025ab013910, Zm00025ab030280, Zm00025ab035250, Zm00025ab037110, Zm00025ab073360, Zm00025ab084700, Zm00025ab096060, Zm00025ab110590, Zm00025ab115510, Zm00025ab118000, Zm00025ab124450, Zm00025ab180880, Zm00025ab186420, Zm00025ab209980, Zm00025ab210730, Zm00025ab218180, Zm00025ab253550, Zm00025ab305520, Zm00025ab412450, Zm00025ab423950, Zm00025ab436510, Zm00025ab436860, Zm00025ab445020
2. dehydroascorbate + H2O + H+ => dehydroascorbate (bicyclic form) (RXN-12862; spontaneous)
3. dehydroascorbate (bicyclic form) => 2,3-didehydro-L-gulonate + H+ (RXN-12861; spontaneous)
   follows step 1
4. 2,3-didehydro-L-gulonate => 2-carboxy-L-xylonolactone (RXN-12870; spontaneous)
5. 2-carboxy-L-xylonolactone + H2O => 2-carboxy-L-threo-pentonate + H+ (RXN-12871; spontaneous)

Genes (23): Zm00025ab013910, Zm00025ab030280, Zm00025ab035250, Zm00025ab037110, Zm00025ab073360, Zm00025ab084700, Zm00025ab096060, Zm00025ab110590, Zm00025ab115510, Zm00025ab118000, Zm00025ab124450, Zm00025ab180880, Zm00025ab186420, Zm00025ab209980, Zm00025ab210730, Zm00025ab218180, Zm00025ab253550, Zm00025ab305520, Zm00025ab412450, Zm00025ab423950, Zm00025ab436510, Zm00025ab436860, Zm00025ab445020

Identifier: PWY-6959
Pathway class: L-Ascorbate Degradation
Evidence in the reference record: computational

Summary (from the reference record of this pathway):
Summary from MetaCyc:

General Background

L-ascorbate, also known as vitamin C, fulfils multiple essential roles in both plants and animals. Being a strong reducing agent, it functions as an antioxidant and a redox buffer. It is also a cofactor for several enzymes, which are involved in many important pathways, including collagen hydroxylation, carnitine biosynthesis, norepinephrine biosynthesis, and hormone and tyrosine metabolism. In plants L-ascorbate is also implicated in defense against pathogens and in control of plant growth and development. A significant proportion of a plant’s ascorbate is found in the apoplast (the aqueous solution permeating the cell walls) [PMID 15608627].

Under aerobic conditions L-ascorbate is oxidized in cells to dehydroascorbate (via the radical monodehydroascorbate radical), which can be recycled back to ascorbate by the ascorbate glutathione cycle. However, once formed, dehydroascorbate can be further broken down in vivo by irreversible reactions, escaping the ascorbate glutathione cycle.

Several pathways for the irreversible catabolism of ascorbate have been described. Facultatively aerobic bacteria such as Escherichia coli and Klebsiella pneumoniae degrade L-ascorbate by different pathways under aerobic and anaerobic conditions (see L-ascorbate degradation II (bacterial, aerobic) and L-ascorbate degradation I (bacterial, anaerobic)). The anaerobic pathway begins with phosphorylation of ascorbate (mediated by a PTS-type transporter), while the aerobic pathway proceeds via 2,3-didehydro-L-gulonate. Both pathways produce D-xylulose 5-phosphate, a centeral metabolite that is fed into the pentose phosphate pathway [PMID 18708499].

Plants from the Vitaceae family (e.g. grapes) metabolize ascorbate to L-tartrate via the intermediates 2-keto-L-gulonate and L-idonate (see pathway L-ascorbate degradation IV). The tartrate skeleton is derived from carbons 1-4 of L-ascorbate, indicating a cleavage between carbons 4 and 5 [PMID 16567629]. 

The geraniaceous plant Pelargonium crispum metabolizes ascorbate to L-tartrate and oxalate via a different pathway, with L-threonate, rather than L-idonate, as an intermediate (see pathway L-ascorbate degradation III). In this case the tartrate skeleton is derived from carbons 3-6 of L-ascorbate, indicating a cleavage between carbons 2 and 3 [PMID 15862089]. Grapes are also known to accumulate oxalate, and thus may be using both pathways to generate tartrate.

About This Pathway

2,3-didehydro-L-gulonate (DKG) is a well established degradation product of dehydroascorbate (DHA), although the pathway(s) it is involved in are not well characterized. A study of ascorbate degradation by human lens homogenates found that under non-oxidative conditions DHA was hydrolyzed to DKG, which was subsequently converted to oxalate and L-erythrulose [PMID 10727845]. These findings contradicted an earlier study of L-ascorbate degradation into oxalate in several plants, which found that DKG was a very poor substrate for oxalate production (although it is possible that the pathways differ among plants and animals) [PMID 16659288].

This pathway describes the findings of a careful study that evaluated the different chemical reactions involved in DHA catabolism in the plant apoplast [PMID 21846329]. The study determined that DHA is a branch point in ascorbate catabolism - under oxidative conditions it is oxidized to oxalate and its esters (see L-ascorbate degradation III), while under non-oxidative conditions it is hydrolyzed to DKG. The oxidation:hydrolysis ratio is determined by the concentration of reactive oxygen species. 

Under non-enzymatic, non-oxidative conditions, DKG was formed slowly and converted to 2-carboxy-L-xylonolactone, which was reversibly de-lactonized to 2-carboxy-L-threo-pentonate [PMID 21846329]. There was little evidence for enzyme activity in the catabolism of DKG. The presence of either L-ascorbate or hydrogen peroxide supressed the formation of 2-carboxy-L-xylonolactone, suggesting that DKG was diverted under these conditions to competing oxidative pathways.

The fact that the pathway proceeds non-enzymatically suggests that it may occur in the apoplast of most, if not all plants.
